# RNA processing > RNA 3'-end processing > mRNA polyadenylation > Cleavage Stimulatory Factor (CstF) complex > component CstF50

Organism: Cucumis sativus L.
Source: MapMan bin assignment (PLAZA 5.0)

Genes assigned to this bin (1):
- CsaV3_1G006160

Identifier: 16.3.1.3.3
Parent bin: RNA processing > RNA 3'-end processing > mRNA polyadenylation > Cleavage Stimulatory Factor (CstF) complex
